IMP biosynthesis via salvage pathway in Citreimonas salinaria

Class: Purine metabolism. Proteins placed by automatic annotation (unreviewed entries).

Sub-pathway: IMP from hypoxanthine
Step 1 of 1: hypoxanthine phosphoribosyltransferase (EC 2.4.2.8). Genes: SAMN05444340_102204 (A0A1H3G7C0)
  GMP + diphosphate = guanine + 5-phospho-alpha-D-ribose 1-diphosphate [RHEA:25424]
  IMP + diphosphate = hypoxanthine + 5-phospho-alpha-D-ribose 1-diphosphate [RHEA:17973]
